Pyrimidine salvage in Horticoccus luteus KSB-15

Genome GCF_019464535.1 (Verrucomicrobiota); 8 of 11 orthologous groups present.

- Cdd, Cytidine deaminase (COG0295; EC 3.5.4.5): K0B96_RS08000 (WP_255558898.1, 142 aa)
  (1) cytidine + H2O + H(+) = uridine + NH4(+). (2) 2'-deoxycytidine + H2O + H(+) = 2'-deoxyuridine + NH4(+)
- Upp, Uracil phosphoribosyltransferase (COG0035; EC 2.4.2.9): K0B96_RS15260 (WP_220161746.1, 205 aa)
  UMP + diphosphate = 5-phospho-alpha-D-ribose 1-diphosphate + uracil
- PyrR, Uracil phosphoribosyltransferase (COG2065; EC 2.4.2.9): K0B96_RS11555 (WP_220161051.1, 182 aa)
  UMP + diphosphate = 5-phospho-alpha-D-ribose 1-diphosphate + uracil
- DeoA, Thymidine phosphorylase (COG0213; EC 2.4.2.4): K0B96_RS05310 (WP_220164638.1, 447 aa), K0B96_RS12925 (WP_220161302.1, 434 aa)
  thymidine + phosphate = 2-deoxy-alpha-D-ribose 1-phosphate + thymine
- NrdB, Ribonucleotide reductase beta subunit (COG0208; EC 1.17.4.1): K0B96_RS15830 (WP_220161856.1, 361 aa)
  a 2'-deoxyribonucleoside 5'-diphosphate + [thioredoxin]-disulfide + H2O = a ribonucleoside 5'-diphosphate + [thioredoxin]-dithiol
- NrdA, Ribonucleotide reductase alpha subunit (COG0209; EC 1.17.4.1): K0B96_RS15825 (WP_220161855.1, 1101 aa)
  a 2'-deoxyribonucleoside 5'-diphosphate + [thioredoxin]-disulfide + H2O = a ribonucleoside 5'-diphosphate + [thioredoxin]-dithiol
- Tdk, Thymidine kinase (COG1435; EC 2.7.1.21): K0B96_RS06335 (WP_220165116.1, 198 aa)
  thymidine + ATP = dTMP + ADP + H(+)
- URH1, Pyrimidine-specific ribonucleoside hydrolase (COG1957; EC 3.2.2.8): K0B96_RS15700 (WP_220161830.1, 340 aa)
  a pyrimidine ribonucleoside + H2O = a pyrimidine nucleobase + D-ribose
Not found in this genome: SsnA (COG0402), Udk (COG0572), Udp (COG2820)
